Protoheme biosynthesis in Helicobacter winghamensis

Class: Porphyrin-containing compound metabolism. Proteins placed by automatic annotation (unreviewed entries).

Sub-pathway: protoheme from protoporphyrin-IX
Step 1 of 1: protoporphyrin ferrochelatase (EC 4.98.1.1); coproporphyrin ferrochelatase (EC 4.99.1.9). Genes: hemH (BCM31_04955, A0A2N3PJF0)
  heme b + 2 H(+) = protoporphyrin IX + Fe(2+) [RHEA:22584]
  Fe-coproporphyrin III + 2 H(+) = coproporphyrin III + Fe(2+) [RHEA:49572]
